Wybutosine-tRNA(Phe) biosynthesis in Porcisia hertigi

Class: tRNA modification. Proteins placed by automatic annotation (unreviewed entries).

Member: tRNA 4-demethylwyosine synthase (AdoMet-dependent) (EC 4.1.3.44). Genes: JKF63_07403 (A0A837AY06)
  N(1)-methylguanosine(37) in tRNA(Phe) + pyruvate + S-adenosyl-L-methionine = 4-demethylwyosine(37) in tRNA(Phe) + 5'-deoxyadenosine + L-methionine + CO2 + H2O [RHEA:36347]
Member: tRNA(Phe) {7-[3-amino-3-(methoxycarbonyl)propyl]wyosine(37)-N}-methoxycarbonyltransferase (EC 2.3.1.231); tRNA(Phe) [7-(3-amino-3-carboxypropyl)wyosine(37)-O]-methyltransferase (EC 2.1.1.290). Genes: JKF63_01294 (A0A836HJH2)
  7-[(3S)-(3-amino-3-methoxycarbonyl)propyl]wyosine(37) in tRNA(Phe) + S-adenosyl-L-methionine + CO2 = wybutosine(37) in tRNA(Phe) + S-adenosyl-L-homocysteine + 2 H(+) [RHEA:37119]
  7-[(3S)-3-amino-3-carboxypropyl]wyosine(37) in tRNA(Phe) + S-adenosyl-L-methionine = 7-[(3S)-(3-amino-3-methoxycarbonyl)propyl]wyosine(37) in tRNA(Phe) + S-adenosyl-L-homocysteine [RHEA:36903]
